Clusters of the STRING functional association network
Organism: Filifactor alocis ATCC 35896

Mixed, incl. Nucleobase-containing compound catabolic process, and RNA methylation: EFE28587.1, EFE28588.1, mltG, recN, rrmJ, EFE28593.1, EFE28594.1, xseB, xseA, mtaD, ksgA, rnmV, EFE28600.2, rnhA, EFE28602.1, EFE28603.1, EFE28604.2, EFE28927.1, EFE29189.1
Mixed, incl. DNA catabolic process, and Peptidase U32: EFE28587.1, EFE28588.1, mltG, recN, rrmJ, EFE28593.1, EFE28594.1, xseB, xseA, mtaD, EFE29189.1
DNA catabolic process, and RecF/RecN/SMC N terminal domain: recN, rrmJ, EFE28594.1, xseB, xseA
Mixed, incl. THUMP domain, and tRNA (adenine) methyltransferase activity: ksgA, rnmV, EFE28600.2, EFE28602.1, EFE28603.1, EFE28604.2
Mixed, incl. Chromosome partition, and AAA domain: rny, scpB, EFE29039.1, EFE29040.2, rnj, smc
Ribosome: rpmB, rpsL, rpsG, rpsT, rplM, rpsI, rpsO, rpsB, rpsU, rpmA, rplU, EFE28684.1, rplT, rpmI, rpsP, rplQ, rpsK, rpsM, infA, EFE28902.1, map, rplO, rpmD, rpsE, rplR, rplF, rpsH, rpsN, rplE, rplX, rplN, rpsQ, rpmC, rplP, rpsC, rplV, rpsS, rplB, rplW, rplD, rplC, rpsJ, rplL, rplJ, rplA, rplK, rpsD, rpsR, rpsF, rpmH, rpmE, rplS, gltX, rplI, ADW16175.1, rpmJ, rpmG
Mixed, incl. Phospholipid metabolic process, and Alcohol biosynthetic process: EFE28195.1, uppS, cdsA, rseP, ispG, lepB, uppP, ispE, plsX, gpsA, der, EFE28833.1, EFE28834.1, cmk, EFE28836.1, EFE28837.1, EFE28838.1, dxr, dxs, plsY, ispH
Isoprenoid metabolic process, and Peptidase S26: EFE28195.1, uppS, cdsA, rseP, ispG, lepB, uppP, ispE, dxr, dxs, ispH
Mixed, incl. Peptidase S26, and PDZ domain: EFE28195.1, uppS, cdsA, rseP, lepB
